EMBL GEMs Desulfospira joergensenii DSM 10085: Amino Acid Metabolism
Organism: Desulfospira joergensenii DSM 10085
12 reactions and 14 genes.
The model file names no subsystems; reactions are grouped by the subsystem or pathway that their identifiers have in BiGG, VMH, KEGG or MetaCyc, so a group may be only a fragment of its pathway.

1. L-alanine dehydrogenase, EC 1.4.1.1
   L-Alanine + H2O + Nicotinamide adenine dinucleotide → H+ + Nicotinamide adenine dinucleotide - reduced + Ammonium + Pyruvate  (cytosol)
   Genes: WP_022663751.1

2. Citramalate synthase
   Acetyl-CoA + H2O + Pyruvate → Coenzyme A + H+ + Citramalate  (cytosol)
   Genes: WP_022663668.1

3. Citramalate dehydratase
   Citramalate ⇌ H2O + Citraconate  (cytosol)
   Genes: WP_022666950.1 and WP_022666951.1

4. 3-methylmalate hydratase, EC 4.2.1.35
   H2O + Citraconate ⇌ D-erythro-3-Methylmalate  (cytosol)
   Genes: WP_022666950.1 and WP_022666951.1

5. 3-methylmalate dehydrogenase, EC 1.1.1
   Nicotinamide adenine dinucleotide + D-erythro-3-Methylmalate → H+ + Nicotinamide adenine dinucleotide - reduced + 2-methyl-3-oxosuccinate  (cytosol)
   Genes: WP_022665278.1

6. 2-methyl-3-oxosuccinate decarboxylation, EC 4.1.1.3
   H+ + 2-methyl-3-oxosuccinate → 2-Oxobutanoate + CO2  (cytosol)
   Genes: none (spontaneous)

7. Carboxyspermidine dehydrogenase, EC 1.5.1.43
   L-Aspartate 4-semialdehyde + H+ + Nicotinamide adenine dinucleotide phosphate - reduced + Putrescine → H2O + Nicotinamide adenine dinucleotide phosphate + Carboxyspermidine  (cytosol)
   Genes: WP_022669399.1

8. Carboxynorspermidine decarboxylase, EC 4.1.1.96
   H+ + Carboxyspermidine → CO2 + Spermidine  (cytosol)
   Genes: WP_084681323.1

9. LL-diaminopimelate aminotransferase, EC 2.6.1.83
   LL-2,6-Diaminoheptanedioate + 2-Oxoglutarate → L-Glutamate + H+ + H2O + 2,3,4,5-Tetrahydrodipicolinate  (cytosol)
   Genes: WP_022665526.1

10. Ornithine transacetylase, EC 2.3.1.35
   N2-Acetyl-L-ornithine + L-Glutamate ⇌ N-Acetyl-L-glutamate + Ornithine  (cytosol)
   Genes: WP_022665600.1 or WP_022668543.1

11. Phenylacetate-CoA ligase (hydroxyphenylacetate), EC 6.2.1.-
   ATP + Coenzyme A + 4-Hydroxyphenylacetate → AMP + Diphosphate + 4 Hydroxyphenylacetyl CoA C29H42N7O18P3S  (cytosol)
   Genes: WP_022664070.1 or WP_022666530.1 or WP_022668839.1 or WP_027362943.1

12. Phenylacetate-CoA ligase (indoleacetate)
   ATP + Coenzyme A + Indole 3 acetate → AMP + Diphosphate + S-2-(indol-3-yl)acetyl-CoA  (cytosol)
   Genes: WP_022664070.1 or WP_022666530.1 or WP_022668839.1 or WP_027362943.1

Genes: WP_022665278.1, WP_022663751.1, WP_022666950.1, WP_022666951.1, WP_022663668.1, WP_084681323.1, WP_022669399.1, WP_022665526.1, WP_022665600.1, WP_022668543.1, WP_022664070.1, WP_022666530.1, WP_022668839.1, WP_027362943.1